# Limonene and pinene degradation - Marinobacter salinus
KEGG pathway msq00903
Organism: Marinobacter salinus (Prokaryotes > Bacteria > other Gammaproteobacteria > Marinobacter)
The steps and any description are KEGG's general ones. This genome's genes are matched to them by orthology.
Class: Metabolism > Metabolism of terpenoids and polyketides

[Reactions]
* (3S,6R)-6-Isopropenyl-3-methyl-2-oxo-oxepanone => (5R)-6-Hydroxy-5-isopropenyl-2-methylhexanoate. (3S,6R)-6-Isopropenyl-3-methyl-2-oxo-oxepanone + H2O <=> (5R)-6-Hydroxy-5-isopropenyl-2-methylhexanoate (R06391, EC 3.1.1.83). Catalysed by epsilon-lactone hydrolase: BKP64_09745, BKP64_01670.
* (4R,7R)-4-Isopropenyl-7-methyl-2-oxo-oxepanone => (3R)-6-Hydroxy-3-isopropenyl-heptanoate. (4R,7R)-4-Isopropenyl-7-methyl-2-oxo-oxepanone + H2O <=> (3R)-6-Hydroxy-3-isopropenyl-heptanoate (R06390, EC 3.1.1.83). Catalysed by epsilon-lactone hydrolase: BKP64_09745, BKP64_01670.
* Perillyl aldehyde => Perillic acid. Perillyl aldehyde + H2O + NAD+ <=> Perillic acid + NADH + H+ (R06366, EC 1.2.1.3). Catalysed by aldehyde dehydrogenase (NAD+): BKP64_14210.
* (3S,6S)-6-Isopropenyl-3-methyl-2-oxo-oxepanone => (5S)-6-Hydroxy-5-isopropenyl-2-methylhexanoate. (3S,6S)-6-Isopropenyl-3-methyl-2-oxo-oxepanone + H2O <=> (5S)-6-Hydroxy-5-isopropenyl-2-methylhexanoate (R06393, EC 3.1.1.83). Catalysed by epsilon-lactone hydrolase: BKP64_09745, BKP64_01670.
* (4S,7R)-4-Isopropenyl-7-methyl-2-oxo-oxepanone => (3S)-6-Hydroxy-3-isopropenyl-heptanoate. (4S,7R)-4-Isopropenyl-7-methyl-2-oxo-oxepanone + H2O <=> (3S)-6-Hydroxy-3-isopropenyl-heptanoate (R06392, EC 3.1.1.83). Catalysed by epsilon-lactone hydrolase: BKP64_09745, BKP64_01670.
